# Cell cycle > mitosis and meiosis > meiotic recombination > meiotic crossover > class II interference-insensitive crossover pathway > MUS81-dependent pathway > MUS81-EME1 Holliday junction cleavage heterodimer > MUS81 component

Organism: Arabidopsis thaliana
Source: MapMan bin assignment (Mercator4 X4, Ensembl Plants 39)

Genes assigned to this bin (2):
- AT5G39770 (Restriction endonuclease, type II-like superfamily protein)
- MUS81 (Restriction endonuclease, type II-like superfamily protein)

Identifier: 13.3.6.5.2.1.1.1
Parent bin: Cell cycle > mitosis and meiosis > meiotic recombination > meiotic crossover > class II interference-insensitive crossover pathway > MUS81-dependent pathway > MUS81-EME1 Holliday junction cleavage heterodimer
